Secondary metabolism > terpenoids > mevalonate pathway > isopentenyl diphosphate isomerase
Durio zibethinus, MapMan bin assignment (PLAZA 5.0)

Identifier: 9.1.1.7
Parent bin: Secondary metabolism > terpenoids > mevalonate pathway

Genes assigned to this bin (2):
- Duzib128G1178
- Duzib177G0232
